Glycerophospholipid metabolism in Bacteroides luhongzhouii
Subsystem of 2650158.4 (emmamglass/ProbioticsAndWomensHealth), a genome-scale metabolic model of Bacteroides luhongzhouii. It holds 22 reactions and 27 genes.
The model file names no subsystems; reactions are grouped by the subsystem or pathway that their identifiers have in BiGG, VMH, KEGG or MetaCyc, so a group may be only a fragment of its pathway.
Identifiers like dal:Dalk_2094 are KEGG genes, often of other species, which seem to stand in for this genome's matching genes.

1. L-2-Lysophosphatidylethanolamine aldehydohydrolase (rxn02450_c), EC 3.1.1.5
   L-1-Lysophosphatidylethanolamine + H2O <-> Carboxylic acid + H+ + Glycerophosphoethanolamine  (cytosol)
   Genes: dal:Dalk_2094 or aym:YM304_37040

2. 1-Acyl-sn-glycero-3-phosphoethanolamine aldehydohydrolase (rxn06375_c), EC 3.1.1.5
   L-2-Lysophosphatidylethanolamine + H2O <-> Carboxylic acid + H+ + Glycerophosphoethanolamine  (cytosol)
   Genes: dal:Dalk_2094 or aym:YM304_37040

3. 2-Lysophosphatidylcholine Acylhydrolase (rxn15666_c), EC 3.1.1.5
   2-Lysolecithin + H2O <-> Carboxylic acid + H+ + Glycerophosphocholine  (cytosol)
   Genes: dal:Dalk_2094 or aym:YM304_37040

4. Sn-Glycero-3-Phosphocholine Glycerophosphohydrolase (rxn33398_c), EC 3.1.4.2, 3.1.4.46
   Glycerophosphocholine + H2O -> Choline + H+ + Glycerol-3-phosphate  (cytosol)
   Genes: euz:DVS28_a5011 or bcae:A4V03_00545 or psn:Pedsa_1512 or bxy:BXY_40370 or boa:Bovatus_03397 or bxy:BXY_40470 or bxy:BXY_01140 or bxy:BXY_42020

5. RXN-6841 (rxn28327_c), EC 1.1.5.3, 1.1.99.5
   FAD + Glycerol-3-phosphate <-> FADH2 + Glycerone-phosphate  (cytosol)
   Genes: bcae:A4V03_00540

6. Sn-Glycerol-1-Phosphate:Nad 2-Oxidoreductase (rxn15545_c), EC 1.1.1.261
   DL-Glyceryl 1-phosphate + NAD <-> NADH + H+ + Glycerone-phosphate  (cytosol)
   Genes: bcae:A4V03_00550

7. Sn-Glycerol-1-Phosphate:Nadp 2-Oxidoreductase (rxn15546_c), EC 1.1.1.261
   NADP + DL-Glyceryl 1-phosphate <-> NADPH + H+ + Glycerone-phosphate  (cytosol)
   Genes: bcae:A4V03_00550

8. 1.1.1.8-RXN (rxn37873_c), EC 1.1.1.94
   NAD + Glycerol-3-phosphate <-> NADH + H+ + Glycerone-phosphate  (cytosol)
   Genes: boa:Bovatus_02187

9. Glycerol-3-Phosphate Dehydrogenase (Nad(P)+)-(Nadp) (rxn31786_c), EC 1.1.1.94
   NADP + Glycerol-3-phosphate <-> NADPH + H+ + Glycerone-phosphate  (cytosol)
   Genes: boa:Bovatus_02187

10. CDPdiacylglycerol:sn-glycerol-3-phosphate 3-phosphatidyltransferase (rxn06045_c), EC 2.7.8.5
   Glycerol-3-phosphate + CDP-diacylglycerol <-> CMP + H+ + Phosphatidylglycerophosphate  (cytosol)
   Genes: boa:Bovatus_01605 or ret:RHE_PB00101

11. Phosphatidylglycerophosphate phosphohydrolase (rxn06080_c), EC 3.1.3.27
   Phosphatidylglycerophosphate + H2O <-> Phosphate + Phosphatidylglycerol  (cytosol)
   Genes: bvs:BARVI_11385 or pit:PIN17_A0288 or bxy:BXY_45420

12. cardiolipin synthase (rxn07267_c), EC 2.7.8.-
   2 Phosphatidylglycerol <-> Glycerol + Cardiolipin  (cytosol)
   Genes: abas:ACPOL_6827 or bcae:A4V03_13360 or xph:XppCFBP6546_13635 or bxy:BXY_30980

13. CTP:sn-glycerol-3-phosphate cytidylyltransferase (rxn00621_c), EC 2.7.7.39
   CTP + Glycerol-3-phosphate <-> CDPglycerol + PPi  (cytosol)

14. Phosphatidylcholine phosphatidohydrolase (rxn05963_c), EC 3.1.4.4
   H2O + Lecithin <-> H+ + Choline + 1,2-diacyl-sn-glycerol 3-phosphate  (cytosol)
   Genes: pfg:AB870_00235

15. CTP:phosphatidate cytidyltransferase (rxn06043_c), EC 2.7.7.41
   1,2-diacyl-sn-glycerol 3-phosphate + CTP <-> CDP-diacylglycerol + PPi  (cytosol)
   Genes: bxy:BXY_35730 or bcae:A4V03_01935

16. Phosphatidylethanolamine phosphatidohydrolase (rxn06086_c), EC 3.1.4.4
   H2O + Phosphatidylethanolamine <-> H+ + Aminoethanol + 1,2-diacyl-sn-glycerol 3-phosphate  (cytosol)
   Genes: pfg:AB870_00235

17. 2-Acyl-sn-glycero-3-phosphocholine acylhydrolase (rxn15365_c), EC 3.1.1.5
   3-Lysolecithin + H2O <-> Fatty acid + H+ + Glycerophosphocholine  (cytosol)
   Genes: dal:Dalk_2094 or aym:YM304_37040

18. Glycerophosphodiester phosphodiesterase (Glycerophosphoethanolamine) (rxn29959_c), EC 3.1.4.2, 3.1.4.46
   Glycerophosphoethanolamine + H2O -> Glycerol-3-phosphate + Aminoethanol + H+  (cytosol)
   Genes: euz:DVS28_a5011 or bcae:A4V03_00545 or psn:Pedsa_1512 or bxy:BXY_40370 or boa:Bovatus_03397 or bxy:BXY_40470 or bxy:BXY_01140 or bxy:BXY_42020

19. Phsophatidyl-L-serine carboxy-lyase (rxn06090_c), EC 4.1.1.65
   ps_BS + H+ <-> CO2 + Phosphatidylethanolamine  (cytosol)
   Genes: boa:Bovatus_02295

20. S-Adenosyl-L-methionine:phosphatidylethanolamine N-methyltransferase (rxn06091_c), EC 2.1.1.17
   Phosphatidylethanolamine + S-Adenosyl-L-methionine <-> Phosphatidyl-N-methylethanolamine + S-Adenosyl-homocysteine + H+  (cytosol)
   Genes: mesp:C1M53_08575

21. S-Adenosyl-L-Methionine:Phosphatidyl-N-Dimethylethanolamine N-Methyltransferase (rxn32753_c), EC 2.1.1.71
   Phosphatidyl-N-dimethylethanolamine + S-Adenosyl-L-methionine <-> Lecithin + S-Adenosyl-homocysteine + H+  (cytosol)
   Genes: mesp:C1M53_08575

22. Phosphatidyl-N-Methylethanolamine N-Methyltransferase (rxn33063_c), EC 2.1.1.71
   S-Adenosyl-L-methionine + Phosphatidyl-N-methylethanolamine <-> S-Adenosyl-homocysteine + H+ + Phosphatidyl-N-dimethylethanolamine  (cytosol)
   Genes: mesp:C1M53_08575